Organism: Cryptosporangium aurantiacum. Proteins placed by automatic annotation (unreviewed entries).

Sub-pathway: L-valine from pyruvate
Step 1 of 4: acetolactate synthase (EC 2.2.1.6). Genes: SAMN05443668_101223 (A0A1M7HL70), SAMN05443668_101222 (A0A1M7HLC0)
  2 pyruvate + H(+) = (2S)-2-acetolactate + CO2 [RHEA:25249]
Step 2 of 4: ketol-acid reductoisomerase (NADP(+)) (EC 1.1.1.86); ketol-acid reductoisomerase [NAD(P)(+)] (EC 1.1.1.383). Genes: ilvC (SAMN05443668_101224, A0A1M7HLV2)
  (2R)-2,3-dihydroxy-3-methylbutanoate + NADP(+) = (2S)-2-acetolactate + NADPH + H(+) [RHEA:22068]
  (2R,3R)-2,3-dihydroxy-3-methylpentanoate + NADP(+) = (S)-2-ethyl-2-hydroxy-3-oxobutanoate + NADPH + H(+) [RHEA:13493]
Step 3 of 4: dihydroxy-acid dehydratase (EC 4.2.1.9). Genes: ilvD (SAMN05443668_101221, A0A1M7HKW6)
  (2R,3R)-2,3-dihydroxy-3-methylpentanoate = (S)-3-methyl-2-oxopentanoate + H2O [RHEA:27694]
  (2R)-2,3-dihydroxy-3-methylbutanoate = 3-methyl-2-oxobutanoate + H2O [RHEA:24809]
Step 4 of 4: branched-chain-amino-acid transaminase (EC 2.6.1.42). Genes: SAMN05443668_101228 (A0A1M7HLV1)
  L-valine + 2-oxoglutarate = 3-methyl-2-oxobutanoate + L-glutamate [RHEA:24813]
  L-leucine + 2-oxoglutarate = 4-methyl-2-oxopentanoate + L-glutamate [RHEA:18321]
  L-isoleucine + 2-oxoglutarate = (S)-3-methyl-2-oxopentanoate + L-glutamate [RHEA:24801]

Pathway: L-valine biosynthesis (amino-acid biosynthesis) in Cryptosporangium aurantiacum.
